Spermidine biosynthesis in Candidatus Competibacter denitrificans Run_A_D11

Class: Amine and polyamine biosynthesis. Proteins placed by automatic annotation (unreviewed entries).

Sub-pathway: spermidine from putrescine
Step 1 of 1: spermidine synthase (EC 2.5.1.16). Genes: speE (BN873_170013, W6M2B0), speE (BN873_10119, W6MAR5)
  S-adenosyl 3-(methylsulfanyl)propylamine + putrescine = S-methyl-5'-thioadenosine + spermidine + H(+) [RHEA:12721]
